One subsystem of AGORA2 Pseudomonas nitroreducens HBP1, a genome-scale metabolic model of Pseudomonas nitroreducens HBP1, version 2.01: 11 reactions and 15 genes.
Reactions are grouped by the subsystem they have in other AGORA2 strains.

reaction | equation | compartment | EC | gene rule | PMID
glutamate racemase | D-Glutamate ⇌ L-glutamate | cytoplasm | 5.1.1.3 | g.214879.CDS.776 or g.214879.CDS.1751 or g.214879.CDS.549 | -
4-aminobutyrate transaminase | 4-Aminobutanoate + 2-Oxoglutarate ⇌ L-glutamate + Succinic semialdehyde | cytoplasm | 2.6.1.19 | g.214879.CDS.2929 or g.214879.CDS.5603 | -
L-Alanine Transaminase | 2-Oxoglutarate + L-alanine ⇌ L-glutamate + Pyruvate | cytoplasm | 2.6.1.2 | - | -
Glutamine Synthetase | ATP + L-glutamate + Ammonium → ADP + L-glutamine + H+ + phosphate | cytoplasm | 6.3.1.2 | g.214879.CDS.688 or g.214879.CDS.5477 or g.214879.CDS.5396 | -
glutaminase | L-glutamine + H2O → L-glutamate + Ammonium | cytoplasm | 1.4.1.13, 1.4.7.1, 3.5.1.2, 3.5.1.38, 4.3.3.6, 6.3.4.2, 6.3.5.2, 6.3.5.4, 6.3.5.5 | g.214879.CDS.1323 | -
Glutamate Decarboxylase | L-glutamate + H+ → 4-Aminobutanoate + CO2 | cytoplasm | 4.1.1.15 | g.214879.CDS.4960 | -
glutamate dehydrogenase (NAD) | L-glutamate + H2O + NAD+ → 2-Oxoglutarate + H+ + NADH + Ammonium | cytoplasm | 1.4.1.4 | g.214879.CDS.3929 | -
glutamate dehydrogenase (NADP) | L-glutamate + H2O + NADP+ ⇌ 2-Oxoglutarate + H+ + NADPH + Ammonium | cytoplasm | 1.4.1.4 | g.214879.CDS.1331 | -
L-Glutamate:NADP+ oxidoreductase (transaminating) | 2 L-glutamate + NADP+ ⇌ 2-Oxoglutarate + L-glutamine + H+ + NADPH | cytoplasm | 1.4.1.13 | g.214879.CDS.2614 and g.214879.CDS.2899 | -
1-pyrroline-5-carboxylate dehydrogenase | 1-Pyrroline-5-carboxylate + 2 H2O + NAD+ → L-glutamate + H+ + NADH | cytoplasm | 1.5.1.12 | g.214879.CDS.3326 | -
1-pyrroline-5-carboxylate dehydrogenase | L-Glutamate 5-semialdehyde + H2O + NAD+ → L-glutamate + 2 H+ + NADH | cytoplasm | 1.5.1.12 | g.214879.CDS.3326 | -

Subsystem: Glutamate metabolism